D-glucuronate degradation I in Ectocarpus fasciculatus
Subsystem of 16bestgem Ectocarpus fasciculatus MALE, a genome-scale metabolic model of Ectocarpus fasciculatus. It holds 3 reactions and 6 genes.

- xylitol + NADP+ <-> L-xylulose + NADPH + H+ in the cytosol. Xylitol:NADP+ 4-oxidoreductase (L-xylulose-forming), encoded by (E_fasciculatus_M_contig9_18536_1 and E_fasciculatus_M_contig25_8268_1 and E_fasciculatus_M_contig7_16633_1) or (E_fasciculatus_M_contig9_18536_1) or (E_fasciculatus_M_contig25_8268_1 and E_fasciculatus_M_contig7_16633_1) or (E_fasciculatus_M_contig106_1087_1 and E_fasciculatus_M_contig106_1086_1) or (E_fasciculatus_M_contig7_16633_1).
- D-glucopyranuronate <-> aldehydo-D-glucuronate in the cytosol. RXN-14693, no gene assigned.
- aldehydo-D-glucuronate + NADPH + H+ -> L-gulonate + NADP+ in the cytosol. L-Gulonate:NADP+ 6-oxidoreductase, encoded by E_fasciculatus_M_contig90_18589_1.

Genes: E_fasciculatus_M_contig90_18589_1, E_fasciculatus_M_contig9_18536_1, E_fasciculatus_M_contig25_8268_1, E_fasciculatus_M_contig7_16633_1, E_fasciculatus_M_contig106_1087_1, E_fasciculatus_M_contig106_1086_1